A KEGG organism pathway
Organism: Vibrio syngnathi (Prokaryotes > Bacteria > other Gammaproteobacteria > Vibrio)
Genes are placed on KEGG's reference pathway by orthology. The organism may not use every step.

[Reaction sequence 1]
1) beta-D-Glucose 6-phosphate => D-Glucono-1,5-lactone 6-phosphate. beta-D-Glucose 6-phosphate + NADP+ <=> D-Glucono-1,5-lactone 6-phosphate + NADPH + H+ (R02736, EC 1.1.1.363, 1.1.1.49). Catalysed by glucose-6-phosphate 1-dehydrogenase: zwf (K08M4_16200). Alternatively: beta-D-Glucose 6-phosphate + NAD+ <=> D-Glucono-1,5-lactone 6-phosphate + NADH + H+ (R10907, EC 1.1.1.363). Catalysed by glucose-6-phosphate 1-dehydrogenase: zwf.
2) D-Glucono-1,5-lactone 6-phosphate => 6-Phospho-D-gluconate. D-Glucono-1,5-lactone 6-phosphate + H2O <=> 6-Phospho-D-gluconate (R02035, EC 3.1.1.31). Catalysed by 6-phosphogluconolactonase: pgl_2 (K08M4_16190).
3) 6-Phospho-D-gluconate => D-Ribulose 5-phosphate. 6-Phospho-D-gluconate + NADP+ <=> D-Ribulose 5-phosphate + CO2 + NADPH + H+ (R01528, EC 1.1.1.44). Catalysed by 6-phosphogluconate dehydrogenase: gndA_1 (K08M4_16180), gndA_2 (K08M4_33780). Alternatively: 6-Phospho-D-gluconate + NAD+ <=> D-Ribulose 5-phosphate + CO2 + NADH + H+ (R10221, EC 1.1.1.343). Catalysed by 6-phosphogluconate dehydrogenase: gndA_1, gndA_2.
4) D-Ribulose 5-phosphate <=> D-Xylulose 5-phosphate (R01529, EC 5.1.3.1). Catalysed by ribulose-phosphate 3-epimerase: rpe_1 (K08M4_02520).
5) From the product of step 3: D-Ribulose 5-phosphate <=> D-Ribose 5-phosphate. D-Ribose 5-phosphate <=> D-Ribulose 5-phosphate (R01056, EC 5.3.1.6). Catalysed by ribose 5-phosphate isomerase A: rpiA_1 (K08M4_04680), rpiA_2 (K08M4_28140).
6) D-Ribose 5-phosphate + D-Xylulose 5-phosphate <=> Sedoheptulose 7-phosphate + D-Glyceraldehyde 3-phosphate. Sedoheptulose 7-phosphate + D-Glyceraldehyde 3-phosphate <=> D-Ribose 5-phosphate + D-Xylulose 5-phosphate (R01641, EC 2.2.1.1). Catalysed by transketolase: tktA_1 (K08M4_04530), tktA_2 (K08M4_28130), tktA_3 (K08M4_34320).
7) Sedoheptulose 7-phosphate + D-Glyceraldehyde 3-phosphate <=> D-Erythrose 4-phosphate + D-Fructose 6-phosphate (R08575, EC 2.2.1.2). Catalysed by transaldolase: talB (K08M4_28120), tal (K08M4_34330).
8) D-Erythrose 4-phosphate + D-Xylulose 5-phosphate <=> D-Fructose 6-phosphate + D-Glyceraldehyde 3-phosphate. D-Fructose 6-phosphate + D-Glyceraldehyde 3-phosphate <=> D-Erythrose 4-phosphate + D-Xylulose 5-phosphate (R01067, EC 2.2.1.1). Catalysed by transketolase: tktA_1, tktA_2, tktA_3.
9) D-Fructose 6-phosphate <=> alpha-D-Glucose 6-phosphate. alpha-D-Glucose 6-phosphate <=> D-Fructose 6-phosphate (R13199, EC 5.3.1.9). Catalysed by glucose-6-phosphate isomerase: pgi (K08M4_26850).
10) alpha-D-Glucose 6-phosphate <=> beta-D-Glucose 6-phosphate (R02739, EC 5.3.1.9). Catalysed by glucose-6-phosphate isomerase: pgi.

[Reaction sequence 2 (genes listed for only part of it)]
1) D-Ribulose 5-phosphate + Formaldehyde <=> D-arabino-Hex-3-ulose 6-phosphate. Reaction R05338. No gene is listed for this step.
2) D-arabino-Hex-3-ulose 6-phosphate <=> D-Fructose 6-phosphate. Reaction R05339. No gene is listed for this step.
3) D-Fructose 6-phosphate => D-Fructose 1,6-bisphosphate. ATP + D-Fructose 6-phosphate <=> ADP + D-Fructose 1,6-bisphosphate (R00756, EC 2.7.1.11). Catalysed by 6-phosphofructokinase 1: pfkA (K08M4_02100).
4) D-Fructose 1,6-bisphosphate <=> D-Glyceraldehyde 3-phosphate. D-Fructose 1,6-bisphosphate <=> Glycerone phosphate + D-Glyceraldehyde 3-phosphate (R01068, EC 4.1.2.13). Catalysed by fructose-bisphosphate aldolase, class II: fbaA (K08M4_04620).

[Further reactions]
* 2-Dehydro-3-deoxy-6-phospho-D-gluconate <=> D-Glyceraldehyde 3-phosphate + Pyruvate (R05605, EC 4.1.2.14). Catalysed by 2-dehydro-3-deoxyphosphogluconate aldolase / (4S)-4-hydroxy-2-oxoglutarate aldolase: eda_1 (K08M4_12360), eda_2 (K08M4_30610).
* D-Ribose 5-phosphate <=> 5-Phospho-alpha-D-ribose 1-diphosphate. ATP + D-Ribose 5-phosphate <=> AMP + 5-Phospho-alpha-D-ribose 1-diphosphate (R01049, EC 2.7.6.1). Catalysed by ribose-phosphate pyrophosphokinase: prs (K08M4_07550).
* 2-Dehydro-3-deoxy-D-gluconate => 2-Dehydro-3-deoxy-6-phospho-D-gluconate. ATP + 2-Dehydro-3-deoxy-D-gluconate <=> ADP + 2-Dehydro-3-deoxy-6-phospho-D-gluconate (R01541, EC 2.7.1.45). Catalysed by 2-dehydro-3-deoxygluconokinase: kdgK_1 (K08M4_12370), kdgK_3 (K08M4_30620).
* D-Fructose 1,6-bisphosphate => D-Fructose 6-phosphate. D-Fructose 1,6-bisphosphate + H2O <=> D-Fructose 6-phosphate + Orthophosphate (R00762, EC 3.1.3.11). Catalysed by fructose-1,6-bisphosphatase II: glpX (K08M4_02160); fructose-1,6-bisphosphatase I: fbp (K08M4_03420).
* alpha-D-Glucose 6-phosphate <=> beta-D-Fructose 6-phosphate (R02740, EC 5.3.1.9). Catalysed by glucose-6-phosphate isomerase: pgi.
* D-Gluconic acid => 6-Phospho-D-gluconate. ATP + D-Gluconic acid <=> ADP + 6-Phospho-D-gluconate (R01737, EC 2.7.1.12). Catalysed by gluconokinase: gntK (K08M4_33770).
* D-Ribose <=> D-Ribose 5-phosphate. ATP + D-Ribose <=> ADP + D-Ribose 5-phosphate (R01051, EC 2.7.1.15). Catalysed by ribokinase: rbsK (K08M4_38840).
* alpha-D-Ribose 1-phosphate <=> D-Ribose 5-phosphate (R01057, EC 5.4.2.2, 5.4.2.7). Catalysed by phosphoglucomutase: pgm (K08M4_21320); phosphopentomutase: deoB (K08M4_06440).
* 2-Deoxy-D-ribose 1-phosphate <=> 2-Deoxy-D-ribose 5-phosphate (R02749, EC 5.4.2.7). Catalysed by phosphopentomutase: deoB.
* 2-Deoxy-D-ribose 5-phosphate <=> D-Glyceraldehyde 3-phosphate. 2-Deoxy-D-ribose 5-phosphate <=> D-Glyceraldehyde 3-phosphate + Acetaldehyde (R01066, EC 4.1.2.4). Catalysed by deoxyribose-phosphate aldolase: deoC (K08M4_06420).
* Deoxyribose <=> 2-Deoxy-D-ribose 5-phosphate. 2-Deoxy-D-ribose 5-phosphate + ADP <=> Deoxyribose + ATP (R02750, EC 2.7.1.15). Catalysed by ribokinase: rbsK.

[Compounds on the reference map, across all species]
Pyruvate; D-Glucose; D-Fructose 6-phosphate; D-Ribose 5-phosphate; D-Glyceraldehyde 3-phosphate; 5-Phospho-alpha-D-ribose 1-diphosphate; D-Ribose; 3-Phospho-D-glycerate; D-Glucono-1,5-lactone; D-Ribulose 5-phosphate; 2-Dehydro-3-deoxy-D-gluconate; beta-D-Glucose; D-Xylulose 5-phosphate; D-Gluconic acid; D-Glycerate; D-Erythrose 4-phosphate; 6-Phospho-D-gluconate; D-Fructose 1,6-bisphosphate; D-Glyceraldehyde; alpha-D-Ribose 1-phosphate; 2-Phospho-D-glycerate; alpha-D-Glucose 6-phosphate; 2-Deoxy-D-ribose 1-phosphate; 2-Deoxy-D-ribose 5-phosphate; D-Ribose 1,5-bisphosphate; beta-D-Glucose 6-phosphate; D-Ribulose 1,5-bisphosphate; 6-Phospho-2-dehydro-D-gluconate; D-Glucono-1,5-lactone 6-phosphate; Deoxyribose; Sedoheptulose; 2-Amino-2-deoxy-D-gluconate; 2-Dehydro-3-deoxy-6-phospho-D-gluconate; Sedoheptulose 7-phosphate; D-arabino-Hex-3-ulose 6-phosphate; 2-Keto-D-gluconic acid; D-Glucosaminate-6-phosphate

The pathway described above: Pentose phosphate pathway - Vibrio syngnathi
KEGG pathway vsy00030
Class: Metabolism > Carbohydrate metabolism

The pentose phosphate pathway is a process of glucose turnover that produces NADPH as reducing equivalents and pentoses as essential parts of nucleotides. There are two different phases in the pathway. One is irreversible oxidative phase in which glucose-6P is converted to ribulose-5P by oxidative decarboxylation, and NADPH is generated. The other is reversible non-oxidative phase in which phosphorylated sugars are interconverted to generate xylulose-5P, ribulose-5P, and ribose-5P. Phosphoribosyl pyrophosphate (PRPP) formed from ribose-5P is an activated compound used in the biosynthesis of histidine and purine/pyrimidine nucleotides. This pathway map also shows the Entner-Doudoroff pathway where 6-P-gluconate is dehydrated and then cleaved into pyruvate and glyceraldehyde-3P.

[Modules complete in this genome]
* Pentose phosphate pathway (Pentose phosphate cycle) (M00004)
* PRPP biosynthesis, ribose-5P => PRPP (M00005)
* Pentose phosphate pathway, oxidative phase, glucose-6P => ribulose-5P (M00006)
* Pentose phosphate pathway, non-oxidative phase, fructose-6P => ribose-5P (M00007)

[Related pathways]
* Glycolysis / Gluconeogenesis; Pentose and glucuronate interconversions; Galactose metabolism; Purine metabolism; Pyrimidine metabolism; Histidine metabolism; Glyoxylate and dicarboxylate metabolism; Vitamin B6 metabolism
